Organism: Pedobacter hiemivivus. Proteins placed by automatic annotation (unreviewed entries).

Sub-pathway: 3-deoxy-D-manno-octulosonate from D-ribulose 5-phosphate
Step 2 of 3: 3-deoxy-8-phosphooctulonate synthase (EC 2.5.1.55). Genes: EZ444_18235 (A0A4R0MZ75)
  D-arabinose 5-phosphate + phosphoenolpyruvate + H2O = 3-deoxy-alpha-D-manno-2-octulosonate-8-phosphate + phosphate [RHEA:14053]

Pathway: 3-deoxy-D-manno-octulosonate biosynthesis (carbohydrate biosynthesis) in Pedobacter hiemivivus.
